A KEGG organism pathway
Organism: Roseibium porphyridii (Prokaryotes > Bacteria > Alphaproteobacteria > Roseibium)
Projected from a reference pathway through KEGG orthologs, so not all of it need apply to this organism.

[Reactions]
  epsilon-Caprolactone => 6-Hydroxyhexanoic acid. epsilon-Caprolactone + H2O <=> 6-Hydroxyhexanoic acid (R03751, EC 3.1.1.17). Catalysed by gluconolactonase: K1718_06900, K1718_20955, K1718_25640.
  5-Carboxy-2-pentenoyl-CoA => (3S)-3-Hydroxyadipyl-CoA. 5-Carboxy-2-pentenoyl-CoA + H2O <=> (3S)-3-Hydroxyadipyl-CoA (R06942, EC 4.2.1.17). Catalysed by enoyl-CoA hydratase: K1718_27115; 3-hydroxyacyl-CoA dehydrogenase / enoyl-CoA hydratase / 3-hydroxybutyryl-CoA epimerase: K1718_21565.
  (3S)-3-Hydroxyadipyl-CoA => 3-Oxoadipyl-CoA. (3S)-3-Hydroxyadipyl-CoA + NAD+ <=> 3-Oxoadipyl-CoA + NADH + H+ (R06941, EC 1.1.1.35). Catalysed by 3-hydroxyacyl-CoA dehydrogenase / enoyl-CoA hydratase / 3-hydroxybutyryl-CoA epimerase: K1718_21565.

The pathway described above: Caprolactam degradation - Roseibium porphyridii
KEGG pathway rpop00930
Class: Metabolism > Xenobiotics biodegradation and metabolism
